S-adenosyl-L-methionine biosynthesis in Streptomyces scabichelini

Class: Amino-acid biosynthesis. Proteins placed by automatic annotation (unreviewed entries).

Sub-pathway: S-adenosyl-L-methionine from L-methionine
Step 1 of 1: methionine adenosyltransferase (EC 2.5.1.6). Genes: metK (G5C60_27875, A0A6G4VB57)
  L-methionine + ATP + H2O = S-adenosyl-L-methionine + phosphate + diphosphate [RHEA:21080]
